Organism: Oropetium thomaeum
Source: MapMan bin assignment (PLAZA 5.0)

Component SR-alpha (1):
Ot_Chr5_g03728

Component SR-beta (1):
Ot_Chr9_gn39288

MapMan bin: Protein translocation > endoplasmic reticulum > co-translational insertion system > SRP (signal recognition particle) receptor complex
Identifier: 23.3.1.2
Parent bin: Protein translocation > endoplasmic reticulum > co-translational insertion system
Child terms with annotated genes: Protein translocation > endoplasmic reticulum > co-translational insertion system > SRP (signal recognition particle) receptor complex > component SR-alpha (1); Protein translocation > endoplasmic reticulum > co-translational insertion system > SRP (signal recognition particle) receptor complex > component SR-beta (1)
